XMP biosynthesis via salvage pathway in Vescimonas fastidiosa

Class: Purine metabolism. Proteins placed by automatic annotation (unreviewed entries).

Sub-pathway: XMP from xanthine
Step 1 of 1: xanthine phosphoribosyltransferase (EC 2.4.2.22). Genes: xpt (MM35RIKEN_07730, A0A810PZJ1)
  XMP + diphosphate = xanthine + 5-phospho-alpha-D-ribose 1-diphosphate [RHEA:10800]
